Organism: Oryza sativa Kitaake
Source: MapMan bin assignment (PLAZA 5.0)

Genes assigned to this bin (1):
- OsKitaake09g181400

MapMan bin: RNA biosynthesis > RNA polymerase II-dependent transcription > transcription co-activation > MEDIATOR complex > middle module > component MED4
Identifier: 15.3.4.4.2.1
Parent bin: RNA biosynthesis > RNA polymerase II-dependent transcription > transcription co-activation > MEDIATOR complex > middle module
